One subsystem of EMBL GEMs Herpetosiphon geysericola DSM 7119, a genome-scale metabolic model of Herpetosiphon geysericola DSM 7119: 12 reactions and 14 genes.
The model file names no subsystems; reactions are grouped by the subsystem or pathway that their identifiers have in BiGG, VMH, KEGG or MetaCyc, so a group may be only a fragment of its pathway.

- H2O + L-Histidinol phosphate => L-Histidinol + Phosphate in the cytosol. Histidinol-phosphatase (EC 3.1.3.15), encoded by WP_054535692.1 or WP_054536349.1.
- H2O + L-Histidinol + 2 Nicotinamide adenine dinucleotide => 3 H+ + L-Histidine + 2 Nicotinamide adenine dinucleotide - reduced in the cytosol. Histidinol dehydrogenase (EC 1.1.1.23), encoded by WP_054532529.1.
- L-Histidine => Ammonium + Urocanate in the cytosol. Histidase r (EC 4.3.1.3), encoded by WP_054532748.1 or WP_054535566.1.
- H2O + Urocanate => 4-Imidazolone-5-propanoate in the cytosol. Urocanase (EC 4.2.1.49), encoded by WP_054535341.1.
- H2O + 4-Imidazolone-5-propanoate => H+ + N-Formimidoyl-L-glutamate in the cytosol. Imidazolonepropionase (EC 3.5.2.7), encoded by WP_054535326.1.
- ATP + Alpha-D-Ribose 5-phosphate <=> AMP + H+ + 5-Phospho-alpha-D-ribose 1-diphosphate in the cytosol. Phosphoribosylpyrophosphate synthetase (EC 2.7.6.1), encoded by WP_054536094.1 or WP_054536394.1.
- ATP + 5-Phospho-alpha-D-ribose 1-diphosphate => Diphosphate + 1-(5-Phosphoribosyl)-ATP in the cytosol. ATP phosphoribosyltransferase (EC 2.4.2.17), encoded by WP_083469936.1.
- H2O + 1-(5-Phosphoribosyl)-ATP => H+ + Diphosphate + 1-(5-Phosphoribosyl)-AMP in the cytosol. Phosphoribosyl-ATP pyrophosphatase (EC 3.6.1.31), encoded by WP_054534204.1.
- H2O + 1-(5-Phosphoribosyl)-AMP => 1-(5-Phosphoribosyl)-5-[(5-phosphoribosylamino)methylideneamino]imidazole-4-carboxamide in the cytosol. Phosphoribosyl-AMP cyclohydrolase (EC 3.5.4.19), encoded by WP_054534204.1.
- 1-(5-Phosphoribosyl)-5-[(5-phosphoribosylamino)methylideneamino]imidazole-4-carboxamide <=> 5-[(5-phospho-1-deoxyribulos-1-ylamino)methylideneamino]-1-(5-phosphoribosyl)imidazole-4-carboxamide in the cytosol. 1-(5-phosphoribosyl)-5-[(5-phosphoribosylamino)methylideneamino)imidazole-4-carboxamide isomerase (EC 5.3.1.16), encoded by WP_054536754.1.
- L-Glutamine + 5-[(5-phospho-1-deoxyribulos-1-ylamino)methylideneamino]-1-(5-phosphoribosyl)imidazole-4-carboxamide => 5-Amino-1-(5-Phospho-D-ribosyl)imidazole-4-carboxamide + D-erythro-1-(Imidazol-4-yl)glycerol 3-phosphate + L-Glutamate + H+ in the cytosol. Imidazole-glycerol-3-phosphate synthase (EC 4.1.3.-), encoded by WP_054536753.1 or WP_054536756.1 or (WP_054536753.1 and WP_054536756.1).
- D-erythro-1-(Imidazol-4-yl)glycerol 3-phosphate => H2O + 3-(Imidazol-4-yl)-2-oxopropyl phosphate in the cytosol. Imidazoleglycerol-phosphate dehydratase (EC 4.2.1.19), encoded by WP_054535692.1.

Genes: WP_083469936.1, WP_054532748.1, WP_054535566.1, WP_054532529.1, WP_054535692.1, WP_054536349.1, WP_054536753.1, WP_054536756.1, WP_054535326.1, WP_054534204.1, WP_054536754.1, WP_054536094.1, WP_054536394.1, WP_054535341.1

Subsystem: Histidine metabolism